A KEGG organism pathway
Organism: Rhodanobacter thiooxydans (Prokaryotes > Bacteria > other Gammaproteobacteria > Rhodanobacter)
Derived from the reference map by orthology, which does not show that the pathway is active here.

Reactions
2-Hydroxy-2,4-pentadienoate => 4-Hydroxy-2-oxopentanoate. 2-Hydroxy-2,4-pentadienoate + H2O <=> 4-Hydroxy-2-oxopentanoate (R02601, EC 4.2.1.80). Catalysed by 2-oxopent-4-enoate/cis-2-oxohex-4-enoate hydratase: dmpE (LRK53_10275).
4-Hydroxy-2-oxopentanoate => Pyruvate + Acetaldehyde. Acetaldehyde + Pyruvate <=> 4-Hydroxy-2-oxopentanoate (R00750, EC 4.1.3.39). Catalysed by 4-hydroxy-2-oxovalerate/4-hydroxy-2-oxohexanoate aldolase: dmpG (LRK53_10290).
Acetaldehyde => Acetyl-CoA. Acetaldehyde + CoA + NAD+ <=> Acetyl-CoA + NADH + H+ (R00228, EC 1.2.1.10). Catalysed by acetaldehyde/propanal dehydrogenase: LRK53_10285.
gamma-Oxalocrotonate => 2-Hydroxy-2,4-pentadienoate. gamma-Oxalocrotonate <=> 2-Hydroxy-2,4-pentadienoate + CO2 (R02602, EC 4.1.1.77). Catalysed by 2-oxo-3-hexenedioate decarboxylase: dmpH (LRK53_10280).

Name of this pathway: Dioxin degradation - Rhodanobacter thiooxydans
KEGG pathway rth00621
Class: Metabolism > Xenobiotics biodegradation and metabolism
